MapMan bin: Coenzyme metabolism > tetrahydrofolate metabolism > tetrahydrofolate deformylase (PURU)
Species: Acer truncatum
Database: MapMan bin assignment (PLAZA 5.0)
Identifier: 7.5.9
Parent bin: Coenzyme metabolism > tetrahydrofolate metabolism

Genes assigned to this bin (1):
- Atru.chr9.1291
